A KEGG organism pathway
Organism: Pseudobdellovibrio exovorus (Prokaryotes > Bacteria > Bdellovibrionota > Pseudobdellovibrio)
Derived from the reference map by orthology, which does not show that the pathway is active here.
Only part of this genome's gene assignments is listed here.

## Genes
* A11Q_1071: long-chain fatty-acid-CoA ligase [K01897; EC 6.2.1.3]
* A11Q_1999: long-chain fatty-acid-CoA ligase [K01897; EC 6.2.1.3]
* A11Q_2127: branched-chain amino acid transport system ATP-binding protein [K01995]
* A11Q_2128: branched-chain amino acid transport system ATP-binding protein [K01996]
* A11Q_2125: branched-chain amino acid transport system permease protein [K01997]
* A11Q_2126: branched-chain amino acid transport system permease protein [K01998]
* A11Q_2124: branched-chain amino acid transport system substrate-binding protein [K01999]
* A11Q_1403: peptide/nickel transport system permease protein [K02033]
* A11Q_1404: peptide/nickel transport system permease protein [K02034]
* A11Q_1161: two-component system, response regulator, stage 0 sporulation protein F [K02490]
* A11Q_443: preprotein translocase subunit SecA [K03070; EC 7.4.2.8]
* A11Q_1923: preprotein translocase subunit SecE [K03073]
* A11Q_825: preprotein translocase subunit SecG [K03075]
* A11Q_1892: preprotein translocase subunit SecY [K03076]
* A11Q_1253: signal recognition particle subunit SRP54 [K03106; EC 3.6.5.4]
* A11Q_1705: fused signal recognition particle receptor [K03110]
* A11Q_1422: preprotein translocase subunit YajC [K03210]
* A11Q_2620: YidC/Oxa1 family membrane protein insertase [K03217]
* A11Q_659: two-component system, OmpR family, KDP operon response regulator KdpE [K07667]
* A11Q_1162: hypothetical protein [K10914]
* A11Q_1053: serine protease [K14645; EC 3.4.21.-]

This pathway is Quorum sensing - Pseudobdellovibrio exovorus.
KEGG pathway bex02024
Class: Cellular Processes > Cellular community - prokaryotes

Quorum sensing (QS) is a regulatory system that allows bacteria to share information about cell density and adjust gene expression accordingly. All QS bacteria produce and release chemical signal molecules called autoinducers (AIs) that increase in concentration as a function of cell density. The most commonly studied AIs belong to one of the following three categories: acylated homoserine lactones, also referred to as AI-1, used by Gram-negative bacteria; peptide signals, used by Gram-positive bacteria; and AI-2, used by both Gram-negative and Gram-positive bacteria. QS can be divided into at least 4 steps: production of AIs by the bacterial cell; release of AIs, either actively or passively, into the surrounding environment; recognition of AIs by specific receptors; and leading to changes in gene regulation once they exceed a threshold concentration. The processes controlled by QS include virulence, competence, conjugation, antibiotic production, motility, sporulation, and biofilm formation.
